Selenocysteinyl-tRNA(Sec) biosynthesis in Sediminihabitans luteus

Class: Aminoacyl-tRNA biosynthesis. Proteins placed by automatic annotation (unreviewed entries).

Sub-pathway: L-seryl-tRNA(Sec) from L-serine and tRNA(Sec)
Step 1 of 1: serine--tRNA ligase (EC 6.1.1.11). Genes: serS (CLV28_3050, A0A2M9CC35)
  tRNA(Ser) + L-serine + ATP = L-seryl-tRNA(Ser) + AMP + diphosphate + H(+) [RHEA:12292]
  tRNA(Sec) + L-serine + ATP = L-seryl-tRNA(Sec) + AMP + diphosphate + H(+) [RHEA:42580]
